A KEGG organism pathway
Organism: Pelagerythrobacter marinus (Prokaryotes > Bacteria > Alphaproteobacteria > Pelagerythrobacter)
Projected from a reference pathway through KEGG orthologs, so not all of it need apply to this organism.
Only part of this genome's gene assignments is listed here.

## Reactions
Acetyl-CoA <=> Acetoacetyl-CoA. 2 Acetyl-CoA <=> CoA + Acetoacetyl-CoA (R00238, EC 2.3.1.16, 2.3.1.9). Catalysed by acetyl-CoA C-acetyltransferase: NCF86_01950, NCF86_08100, NCF86_09075, NCF86_10105, NCF86_13710, NCF86_14195, NCF86_14380, NCF86_14385, NCF86_14770, NCF86_16985.
Acetoacetate <=> (R)-3-Hydroxybutanoate. (R)-3-Hydroxybutanoate + NAD+ <=> Acetoacetate + NADH + H+ (R01361, EC 1.1.1.30). Catalysed by 3-hydroxybutyrate dehydrogenase: NCF86_07165.
Succinate semialdehyde => Succinate. Succinate semialdehyde + NAD+ + H2O <=> Succinate + NADH + H+ (R00713, EC 1.2.1.16). Catalysed by succinate-semialdehyde dehydrogenase / glutarate-semialdehyde dehydrogenase: NCF86_14575.
Succinate semialdehyde => Succinate. Succinate semialdehyde + NADP+ + H2O <=> Succinate + NADPH + H+ (R00714, EC 1.2.1.16, 1.2.1.79). Catalysed by succinate-semialdehyde dehydrogenase / glutarate-semialdehyde dehydrogenase: NCF86_14575.
Acetoacetate <=> Acetoacetyl-CoA. Succinyl-CoA + Acetoacetate <=> Succinate + Acetoacetyl-CoA (R00410, EC 2.8.3.5). Catalysed by 3-oxoacid CoA-transferase subunit A: NCF86_11005; 3-oxoacid CoA-transferase subunit B: NCF86_11015.
Succinate <=> Fumarate. Quinone + Succinate <=> Hydroquinone + Fumarate (R02164, EC 1.3.5.1). Catalysed by succinate dehydrogenase flavoprotein subunit: sdhA (NCF86_08540); succinate dehydrogenase iron-sulfur subunit: NCF86_08175; succinate dehydrogenase cytochrome b subunit: sdhC (NCF86_08550); succinate dehydrogenase membrane anchor subunit: sdhD (NCF86_08545).
Pyruvate => (S)-2-Acetolactate. (S)-2-Acetolactate + CO2 <=> 2 Pyruvate (R00226, EC 2.2.1.6). Catalysed by acetolactate synthase I/II/III large subunit: NCF86_04485, ilvB (NCF86_04960), NCF86_11675, NCF86_16595; acetolactate synthase I/III small subunit: ilvN (NCF86_04955).
(R)-Acetoin <=> (R,R)-Butane-2,3-diol. (R,R)-Butane-2,3-diol + NAD+ <=> (R)-Acetoin + NADH + H+ (R02946, EC 1.1.1.4). Catalysed by meso-butanediol dehydrogenase / (S,S)-butanediol dehydrogenase / diacetyl reductase: NCF86_17065.
Diacetyl => (R)-Acetoin. (R)-Acetoin + NAD+ <=> Diacetyl + NADH + H+ (R02855, EC 1.1.1.303). Catalysed by meso-butanediol dehydrogenase / (S,S)-butanediol dehydrogenase / diacetyl reductase: NCF86_17065.
Diacetyl => (S)-Acetoin. Diacetyl + NADH + H+ <=> (S)-Acetoin + NAD+ (R09078, EC 1.1.1.304). Catalysed by meso-butanediol dehydrogenase / (S,S)-butanediol dehydrogenase / diacetyl reductase: NCF86_17065.
(S)-Acetoin <=> (S,S)-Butane-2,3-diol. (S,S)-Butane-2,3-diol + NAD+ <=> (S)-Acetoin + NADH + H+ (R03707, EC 1.1.1.76). Catalysed by meso-butanediol dehydrogenase / (S,S)-butanediol dehydrogenase / diacetyl reductase: NCF86_17065.
Pyruvate => Acetyl-CoA. 2 Reduced ferredoxin + Acetyl-CoA + CO2 + 2 H+ <=> 2 Oxidized ferredoxin + Pyruvate + CoA (R01196, EC 1.2.7.11). Catalysed by 2-oxoglutarate/2-oxoacid ferredoxin oxidoreductase subunit alpha: NCF86_07130; 2-oxoglutarate/2-oxoacid ferredoxin oxidoreductase subunit beta: NCF86_07125.
Butanal => Butanoyl-CoA. Butanal + CoA + NAD+ <=> Butanoyl-CoA + NADH + H+ (R01172, EC 1.2.1.10, 1.2.1.87). Catalysed by acetaldehyde/propanal dehydrogenase: NCF86_10600.
Crotonoyl-CoA <=> (S)-3-Hydroxybutanoyl-CoA. (S)-3-Hydroxybutanoyl-CoA <=> Crotonoyl-CoA + H2O (R03026, EC 4.2.1.17). Catalysed by enoyl-CoA hydratase: NCF86_14270.
(S)-3-Hydroxybutanoyl-CoA <=> Acetoacetyl-CoA. (S)-3-Hydroxybutanoyl-CoA + NAD+ <=> Acetoacetyl-CoA + NADH + H+ (R01975, EC 1.1.1.35). Catalysed by 3-hydroxyacyl-CoA dehydrogenase: NCF86_10115.
(S)-3-Hydroxybutanoyl-CoA <=> Acetoacetyl-CoA. (S)-3-Hydroxybutanoyl-CoA + NADP+ <=> Acetoacetyl-CoA + NADPH + H+ (R01976, EC 1.1.1.157). Catalysed by 3-hydroxybutyryl-CoA dehydrogenase: NCF86_11845.
(R)-3-Hydroxybutanoyl-CoA <=> Acetoacetyl-CoA. (R)-3-Hydroxybutanoyl-CoA + NADP+ <=> Acetoacetyl-CoA + NADPH + H+ (R01977, EC 1.1.1.36). Catalysed by acetoacetyl-CoA reductase: phbB (NCF86_13375).
(R)-3-Hydroxybutanoyl-CoA <=> Poly-beta-hydroxybutyrate. n (R)-3-Hydroxybutanoyl-CoA <=> Poly-beta-hydroxybutyrate + n CoA (R04254, EC 2.3.1.304). Catalysed by poly[(R)-3-hydroxyalkanoate] polymerase subunit PhaC: NCF86_00460.
Poly-beta-hydroxybutyrate <=> (R)-3-((R)-3-Hydroxybutanoyloxy)butanoate. Poly-beta-hydroxybutyrate + H2O <=> Poly[(R)-3-hydroxybutanoate]x + (R)-3-((R)-3-Hydroxybutanoyloxy)butanoate (R05118, EC 3.1.1.75). Catalysed by poly(3-hydroxybutyrate) depolymerase: phaZ (NCF86_14760).
meso-2,3-Butanediol <=> (R)-Acetoin. meso-2,3-Butanediol + NAD+ <=> (R)-Acetoin + NADH + H+ (R10505, EC 1.1.1.-). Catalysed by meso-butanediol dehydrogenase / (S,S)-butanediol dehydrogenase / diacetyl reductase: NCF86_17065.

Name of this pathway: Butanoate metabolism - Pelagerythrobacter marinus
KEGG pathway pmas00650
Class: Metabolism > Carbohydrate metabolism
